Organism: Secale cereale

Inferred computationally, by protein orthology, from the curated rice pathway; names of forms and residue numbers follow that pathway's proteins.

Steps in order:

(1) Conversion of G6P to F6P
Outputs: Fru(6)P
Location: cytosol
Enzyme or catalyst: glucose 6-phosphate isomerases, glucose-6-phosphate isomerase activity (EC 5.3.1.9)
Where:
  Fru(6)P = beta-D-fructofuranose 6-phosphate(2-)
  glucose 6-phosphate isomerases = any of SECCE1Rv1G0005900, SECCE5Rv1G0332040
Leads to: step 2
Leads on, in another pathway, to: mannose-6-phosphate->fructose-6-phosphate

(2) Conversion of F6P to M6P
Inputs: Fru(6)P
Outputs: Man6P
Location: cytosol
Enzyme or catalyst: mannose-6-phosphate isomerase, mannose-6-phosphate isomerase activity (EC 5.3.1.8)
Where:
  Man6P = D-mannopyranose 6-phosphate(2-)
  mannose-6-phosphate isomerase = any of SECCE3Rv1G0150010, SECCE4Rv1G0235050
Follows, from another pathway: Mannokinase
Leads to: step 3

(3) Conversion of M6P to M1P
Inputs: Man6P
Outputs: alpha-D-mannose 1-phosphate
Location: cytosol
Enzyme or catalyst: Homologues of phosphomannomutase, phosphomannomutase activity (EC 5.4.2.8)
Where:
  Homologues of phosphomannomutase = any of SECCE2Rv1G0138660, SECCE7Rv1G0473340
Follows, from another pathway: Mannokinase
Leads to: step 4

(4) Conversion of M1P to GDP-mannose
Inputs: alpha-D-mannose 1-phosphate + GTP
Outputs: GDP-Man + PPi
Location: cytosol
Enzyme or catalyst: mannose-1-phosphate guanylyltransferase, mannose-1-phosphate guanylyltransferase (GTP) activity (EC 2.7.7.13)
Where:
  GDP-Man = GDP-alpha-D-mannose(2-)
  mannose-1-phosphate guanylyltransferase = any of SECCE3Rv1G0198310, SECCE7Rv1G0477320
Leads to: step 5

(5) Conversion of GDP-mannose to GDP-galactose
Inputs: GDP-Man
Outputs: GDP-L-galactose
Location: cytosol
Enzyme or catalyst: SECCE1Rv1G0058060, GDP-mannose 3,5-epimerase activity (EC 5.1.3.18)

(6) Conversion of G1P to L-Gal
Inputs: alpha-L-galactose-1-phosphate [cytosol] + H2O
Outputs: L-galactose [cytosol] + Pi [cytosol]
Enzyme or catalyst: SECCE4Rv1G0236280 [cytosol], L-galactose-1-phosphate phosphatase activity
Where:
  alpha-L-galactose-1-phosphate = beta-L-galactose 1-phosphate
  L-galactose = alpha-L-galactose
Leads to: step 7

(7) Conversion of L-Gal to L-galactono-1,4-lactone
Inputs: NAD+ + L-galactose
Outputs: NADH + H+ + L-galactono-1,4-lactone
Location: cytosol
Enzyme or catalyst: Homologues of L-galactose dehydrogenase, L-galactose dehydrogenase activity (EC 1.1.1.316)
Where:
  Homologues of L-galactose dehydrogenase = any of SECCEUnv1G0551990, SECCE5Rv1G0304740
Leads to: step 8

(8) Formation of ascorbate from L-galactono-1,4-lactone
Inputs: 2 ferricytochrome c [mitochondrial inner membrane] + L-galactono-1,4-lactone [cytosol]
Outputs: 2 ferrocytochrome c [mitochondrial inner membrane] + 3 H+ [mitochondrial intermembrane space] + AscH- [cytosol]
Enzyme or catalyst: SECCE5Rv1G0317570 [mitochondrial inner membrane], galactonolactone dehydrogenase activity (EC 1.3.2.3)
Where:
  AscH- = L-ascorbate

Members (13): SECCE1Rv1G0005900, SECCE1Rv1G0058060, SECCE2Rv1G0138660, SECCE3Rv1G0150010, SECCE3Rv1G0198310, SECCE4Rv1G0235050, SECCE4Rv1G0236280, SECCE5Rv1G0304740, SECCE5Rv1G0317570, SECCE5Rv1G0332040, SECCE7Rv1G0473340, SECCE7Rv1G0477320, SECCEUnv1G0551990

Name of the pathway: Ascorbate biosynthesis
Plant Reactome R-SCR-1119410; GO: L-ascorbic acid biosynthetic process (GO:0019853)

Part of: Cofactor biosyntheses